Organism: Halarchaeum acidiphilum MH1-52-1. Proteins placed by automatic annotation (unreviewed entries).

Sub-pathway: 5-phospho-alpha-D-ribose 1-diphosphate from D-ribose 5-phosphate (route I)
Step 1 of 1: ribose-phosphate diphosphokinase (EC 2.7.6.1). Genes: prs (MBEHAL_0757, U2YTC5)
  D-ribose 5-phosphate + ATP = 5-phospho-alpha-D-ribose 1-diphosphate + AMP + H(+) [RHEA:15609]

Pathway: 5-phospho-alpha-D-ribose 1-diphosphate biosynthesis (metabolic intermediate biosynthesis) in Halarchaeum acidiphilum MH1-52-1.
